Organism: Christiangramia aestuarii. Proteins placed by automatic annotation (unreviewed entries).

Member: alpha,alpha-trehalose-phosphate synthase (UDP-forming) (EC 2.4.1.15). Genes: FLP08_08270 (A0A7K1LP35)
  D-glucose 6-phosphate + UDP-alpha-D-glucose = alpha,alpha-trehalose 6-phosphate + UDP + H(+) [RHEA:18889]

Pathway: trehalose biosynthesis (glycan biosynthesis) in Christiangramia aestuarii.
